Organism: Allorhizobium ampelinum S4, genome GCF_000016285.1 (Alphaproteobacteria); 1 of 46 orthologous groups of one pathway present.

- Csa3, CRISPR-associated protein Csa3, CARF domain (COG3415): AVI_RS02620 (WP_015914890.1, 365 aa), AVI_RS23305 (WP_049777425.1, 136 aa), AVI_RS25145 (WP_012649016.1, 366 aa), AVI_RS25160 (WP_158212759.1, 148 aa), AVI_RS29940 (WP_174083776.1, 353 aa)
Not found in this genome: Cas3 (COG1203), Csm5 (COG1332), Cmr4 (COG1336), Csm3 (COG1337), Cas2 (COG1343), Cas10 (COG1353), Cmr1 (COG1367), Csm2 (COG1421), Cas4 (COG1468), Csx1 (COG1517), Cas1 (COG1518), Csm4 (COG1567), Cas6 (COG1583), Cmr6 (COG1604), Cas5 (COG1688), Cmr3 (COG1769), Cas7 (COG1857), Cas3 (COG2254), Cmr5 (COG3337), Cas9 (COG3513), Cas7 (COG3649), Csm6 (COG4006), Cas4 (COG4343), Cas6a (COG5551), Cas10d (COG5930), Cas12a (COG5931), Cas3f (COG5932), Cas5f (COG5933), Cas6e (COG5934), Cas6f (COG5935), Cas7f (COG5936), Cas8a4 (COG5937), Cas8b1 (COG5938), Cas8b2 (COG5939), Cas8b3 (COG5940), Cas8c (COG5941), Cas8e (COG5942), Cas8f (COG5943), Cas8g1 (COG5944), Csb1gr7 (COG5945), Csb5gr5 (COG5946), Csc1gr5 (COG5947), Csc2gr7 (COG5948), Cse2gr11 (COG5949), Csx10gr5 (COG5950)

Pathway or system: CRISPR-Cas system.
